L-phenylalanine biosynthesis in Clostridium saccharoperbutylacetonicum N1-4(HMT)

Class: Amino-acid biosynthesis. Proteins placed by automatic annotation (unreviewed entries).

Sub-pathway: phenylpyruvate from prephenate
Step 1 of 1: prephenate dehydratase (EC 4.2.1.51); chorismate mutase (EC 5.4.99.5). Genes: Cspa_c53060 (M1MWU5)
  prephenate + H(+) = 3-phenylpyruvate + CO2 + H2O [RHEA:21648]
  chorismate = prephenate [RHEA:13897]
